One subsystem of EMBL GEMs Paraburkholderia sartisoli LMG 24000, a genome-scale metabolic model of Paraburkholderia sartisoli LMG 24000: 27 reactions and 9 genes.
The model file names no subsystems; reactions are grouped by the subsystem or pathway that their identifiers have in BiGG, VMH, KEGG or MetaCyc, so a group may be only a fragment of its pathway.

1. 3,4DHBZt2
   3,4-Dihydroxybenzoate [extracellular space] <=> 3,4-Dihydroxybenzoate [periplasm]
   Genes: WP_090535490.1

2. 3-methylbutanoic acid transport via diffusion (extracellular to periplasm)
   3-Methylbutanoic acid [extracellular space] <=> 3-Methylbutanoic acid [periplasm]
   Genes: WP_090531644.1 or WP_090537152.1

3. 3OXOADPt LPAREN ex RPAREN
   3-Oxoadipate [extracellular space] <=> 3-Oxoadipate [periplasm]

4. 4-hydroxybenzaldehyde transport via diffusion (extracellular to periplasm)
   4-Hydroxybenzaldehyde [extracellular space] <=> 4-Hydroxybenzaldehyde [periplasm]
   Genes: WP_090531644.1 or WP_090537152.1

5. 4-Hydroxybenzoate transport (extracellular)
   4-Hydroxybenzoate [extracellular space] <=> 4-Hydroxybenzoate [periplasm]
   Genes: WP_090531644.1 or WP_090537152.1

6. Arsenate transporter (extracellular to periplasm)
   Arsenate [extracellular space] <=> Arsenate [periplasm]
   Genes: WP_090531644.1 or WP_090537152.1

7. Butanol transport via diffusion (extracellular to periplasm)
   Butanol [extracellular space] <=> Butanol [periplasm]
   Genes: WP_090531644.1 or WP_090537152.1

8. Benzaldehyde transport via diffusion (Extra-organism to periplasm)
   Benzaldehyde [periplasm] <=> Benzaldehyde [extracellular space]
   Genes: WP_090531644.1 or WP_090537152.1

9. Benzoate transport via diffusion (extracellular to periplasm)
   Benzoate [extracellular space] <=> Benzoate [periplasm]
   Genes: WP_090531644.1 or WP_090537152.1

10. CHOLS LPAREN ex RPAREN
   Choline sulfate [extracellular space] <=> Choline sulfate [periplasm]
   Genes: WP_090529014.1

11. Chloramphenicol transport via TolC system
   Chloramphenicol [periplasm] + H+ [periplasm] => H+ [cytosol] + Chloramphenicol [extracellular space]
   Genes: WP_090528188.1 and WP_090528191.1 and WP_090528958.1

12. Cromate transport via diffusion (extracellular to periplasm)
   Chromate [extracellular space] <=> Chromate [periplasm]
   Genes: WP_090531644.1 or WP_090537152.1

13. Doxorubicin transport via TolC system
   Doxorubicin [periplasm] + H+ [periplasm] => H+ [cytosol] + Doxorubicin [extracellular space]
   Genes: WP_090528188.1 and WP_090528191.1 and WP_090528958.1

14. Fe-enterobactin transport via ton system (extracellular)
   Fe-enterobactin [extracellular space] + H+ [periplasm] => H+ [cytosol] + Fe-enterobactin [periplasm]

15. Fusidic acid transport via TolC system
   Fusidic acid [periplasm] + H+ [periplasm] => H+ [cytosol] + Fusidic acid [extracellular space]
   Genes: WP_090528188.1 and WP_090528191.1 and WP_090528958.1

16. Guanine transport via diffusion (extracellular to periplasm)
   Guanine [extracellular space] <=> Guanine [periplasm]
   Genes: WP_090531644.1 or WP_090537152.1

17. 4-hydroxyphenylacetate transport via diffusion (extracellular to periplasm)
   4-Hydroxyphenylacetate [extracellular space] <=> 4-Hydroxyphenylacetate [periplasm]
   Genes: WP_090533459.1 or WP_090535118.1

18. Isobutyrate transport via diffusion (extracellular to periplasm)
   Isobutyrate [extracellular space] <=> Isobutyrate [periplasm]
   Genes: WP_090531644.1 or WP_090537152.1

19. KDO(2)-lipid IV A transport via vector (periplasm to extracellular)
   KDO(2)-lipid IV(A) [periplasm] => KDO(2)-lipid IV(A) [extracellular space]

20. Minocycline transport via TolC system
   H+ [periplasm] + Minocycline [periplasm] => H+ [cytosol] + Minocycline [extracellular space]
   Genes: WP_090528188.1 and WP_090528191.1 and WP_090528958.1

21. Oxalate:Formate antiporter (extracellular to periplasm)
   Oxalate [extracellular space] <=> Oxalate [periplasm]
   Genes: WP_090531644.1 or WP_090537152.1

22. Toluene  outer membrane porin transport
   Toluene [extracellular space] <=> Toluene [periplasm]
   Genes: WP_090531644.1 or WP_090537152.1

23. Tetracycline transport via TolC system
   H+ [periplasm] + Tetracycline [periplasm] => H+ [cytosol] + Tetracycline [extracellular space]
   Genes: WP_090528188.1 and WP_090528191.1 and WP_090528958.1

24. Novobiocin transport via diffusion (extracellular to periplasm)
   Novobiocin [extracellular space] <=> Novobiocin [periplasm]
   Genes: none (spontaneous)

25. Novobiocin transport via TolC system
   H+ [periplasm] + Novobiocin [periplasm] => H+ [cytosol] + Novobiocin [extracellular space]
   Genes: WP_090528188.1 and WP_090528191.1 and WP_090528958.1

26. Rifampin transport via diffusion (extracellular to periplasm)
   Rifampin [extracellular space] <=> Rifampin [periplasm]
   Genes: none (spontaneous)

27. Rifampin transport via TolC system
   H+ [periplasm] + Rifampin [periplasm] => H+ [cytosol] + Rifampin [extracellular space]
   Genes: WP_090528188.1 and WP_090528191.1 and WP_090528958.1

Genes: WP_090535490.1, WP_090531644.1, WP_090537152.1, WP_090529014.1, WP_090528188.1, WP_090528191.1, WP_090528958.1, WP_090533459.1, WP_090535118.1

Subsystem: Transport, Outer Membrane